A KEGG organism pathway
Organism: Novosphingobium humi (Prokaryotes > Bacteria > Alphaproteobacteria > Novosphingobium)
The steps and any description are KEGG's general ones. This genome's genes are matched to them by orthology.

Reaction sequence 1:
(1) Oxaloacetate => Phosphoenolpyruvate. GTP + Oxaloacetate <=> GDP + Phosphoenolpyruvate + CO2 (R00431, EC 4.1.1.32). Catalysed by phosphoenolpyruvate carboxykinase (GTP): PQ457_14800. Alternatively: ITP + Oxaloacetate <=> IDP + Phosphoenolpyruvate + CO2 (R00726, EC 4.1.1.32). Catalysed by phosphoenolpyruvate carboxykinase (GTP): PQ457_14800.
(2) Phosphoenolpyruvate <=> 2-Phospho-D-glycerate. 2-Phospho-D-glycerate <=> Phosphoenolpyruvate + H2O (R00658, EC 4.2.1.11). Catalysed by enolase 1/2/3: eno (PQ457_05440).
(3) 2-Phospho-D-glycerate <=> 3-Phospho-D-glycerate (R01518, EC 5.4.2.11). Catalysed by 2,3-bisphosphoglycerate-dependent phosphoglycerate mutase: gpmA (PQ457_15935).
(4) 3-Phospho-D-glycerate <=> 3-Phospho-D-glyceroyl phosphate. ATP + 3-Phospho-D-glycerate <=> ADP + 3-Phospho-D-glyceroyl phosphate (R01512, EC 2.7.2.3). Catalysed by phosphoglycerate kinase: PQ457_06060.
(5) 3-Phospho-D-glyceroyl phosphate <=> D-Glyceraldehyde 3-phosphate. D-Glyceraldehyde 3-phosphate + Orthophosphate + NAD+ <=> 3-Phospho-D-glyceroyl phosphate + NADH + H+ (R01061, EC 1.2.1.12). Catalysed by glyceraldehyde 3-phosphate dehydrogenase (phosphorylating): gap (PQ457_06055).
(6) D-Glyceraldehyde 3-phosphate <=> Glycerone phosphate (R01015, EC 5.3.1.1). Catalysed by triosephosphate isomerase (TIM): tpiA (PQ457_04465).
(7) Glycerone phosphate + D-Glyceraldehyde 3-phosphate <=> D-Fructose 1,6-bisphosphate. D-Fructose 1,6-bisphosphate <=> Glycerone phosphate + D-Glyceraldehyde 3-phosphate (R01068, EC 4.1.2.13). Catalysed by fructose-bisphosphate aldolase, class I: PQ457_06065.
(8) D-Fructose 1,6-bisphosphate => D-Fructose 6-phosphate. D-Fructose 1,6-bisphosphate + H2O <=> D-Fructose 6-phosphate + Orthophosphate (R00762, EC 3.1.3.11). Catalysed by fructose-1,6-bisphosphatase I: PQ457_20025; fructose-1,6-bisphosphatase II / sedoheptulose-1,7-bisphosphatase: glpX (PQ457_01240).

Reaction sequence 2:
(1) Pyruvate + Thiamin diphosphate => 2-(alpha-Hydroxyethyl)thiamine diphosphate. Pyruvate + Thiamin diphosphate <=> 2-(alpha-Hydroxyethyl)thiamine diphosphate + CO2 (R00014, EC 1.2.4.1). Catalysed by pyruvate dehydrogenase E1 component subunit alpha: pdhA (PQ457_05255); pyruvate dehydrogenase E1 component subunit beta: PQ457_05260.
(2) 2-(alpha-Hydroxyethyl)thiamine diphosphate + Enzyme N6-(lipoyl)lysine <=> [Dihydrolipoyllysine-residue acetyltransferase] S-acetyldihydrolipoyllysine + Thiamin diphosphate (R03270, EC 1.2.4.1). Catalysed by pyruvate dehydrogenase E1 component subunit alpha: pdhA; pyruvate dehydrogenase E1 component subunit beta: PQ457_05260.
(3) [Dihydrolipoyllysine-residue acetyltransferase] S-acetyldihydrolipoyllysine <=> Acetyl-CoA + Enzyme N6-(dihydrolipoyl)lysine. Acetyl-CoA + Enzyme N6-(dihydrolipoyl)lysine <=> CoA + [Dihydrolipoyllysine-residue acetyltransferase] S-acetyldihydrolipoyllysine (R02569, EC 2.3.1.12). Catalysed by pyruvate dehydrogenase E2 component (dihydrolipoyllysine-residue acetyltransferase): PQ457_05780, PQ457_22015.
- Alternative to steps 1-3: Pyruvate => Acetyl-CoA. Pyruvate + CoA + NAD+ <=> Acetyl-CoA + CO2 + NADH + H+ (R00209, EC 1.2.1.104). Catalysed by pyruvate dehydrogenase E1 component subunit alpha: pdhA; pyruvate dehydrogenase E1 component subunit beta: PQ457_05260; dihydrolipoyl dehydrogenase: lpdA (PQ457_05790), lpdA (PQ457_09070); pyruvate dehydrogenase E2 component (dihydrolipoyllysine-residue acetyltransferase): PQ457_05780, PQ457_22015. Alternatively: 2 Reduced ferredoxin + Acetyl-CoA + CO2 + 2 H+ <=> 2 Oxidized ferredoxin + Pyruvate + CoA (R01196, EC 1.2.7.11). Catalysed by 2-oxoglutarate/2-oxoacid ferredoxin oxidoreductase subunit alpha: PQ457_08805; 2-oxoglutarate/2-oxoacid ferredoxin oxidoreductase subunit beta: PQ457_08800.
(4) Enzyme N6-(dihydrolipoyl)lysine <=> Enzyme N6-(lipoyl)lysine. Enzyme N6-(dihydrolipoyl)lysine + NAD+ <=> Enzyme N6-(lipoyl)lysine + NADH + H+ (R07618, EC 1.8.1.4). Catalysed by dihydrolipoyl dehydrogenase: lpdA.

Reaction sequence 3 (genes listed for only part of it):
(1) alpha-D-Glucose => alpha-D-Glucose 6-phosphate. Reaction R01786 or R02189 or R09085. No gene is listed for this step.
(2) alpha-D-Glucose 6-phosphate <=> D-Fructose 6-phosphate (R13199, EC 5.3.1.9). Catalysed by glucose-6-phosphate isomerase: pgi (PQ457_12175).
(3) D-Fructose 6-phosphate => D-Fructose 1,6-bisphosphate. ATP + D-Fructose 6-phosphate <=> ADP + D-Fructose 1,6-bisphosphate (R00756, EC 2.7.1.11). Catalysed by 6-phosphofructokinase 2: PQ457_00630.
(4) D-Fructose 1,6-bisphosphate <=> Glycerone phosphate + D-Glyceraldehyde 3-phosphate. Reaction R01068 (PQ457_06065), as in step 7 of reaction sequence 1.
(5) Glycerone phosphate <=> D-Glyceraldehyde 3-phosphate. Reaction R01015 (tpiA), as in step 6 of reaction sequence 1.
(6) D-Glyceraldehyde 3-phosphate <=> 3-Phospho-D-glyceroyl phosphate. Reaction R01061 (gap), as in step 5 of reaction sequence 1.
(7) 3-Phospho-D-glyceroyl phosphate <=> 3-Phospho-D-glycerate. Reaction R01512 (PQ457_06060), as in step 4 of reaction sequence 1.
(8) 3-Phospho-D-glycerate <=> 2-Phospho-D-glycerate. Reaction R01518 (gpmA), as in step 3 of reaction sequence 1.
(9) 2-Phospho-D-glycerate <=> Phosphoenolpyruvate. Reaction R00658 (eno), as in step 2 of reaction sequence 1.
(10) Phosphoenolpyruvate => Pyruvate. ATP + Pyruvate <=> ADP + Phosphoenolpyruvate (R00200, EC 2.7.1.40). Catalysed by pyruvate kinase: pyk (PQ457_14875).

Further reactions:
- alpha-D-Glucose <=> beta-D-Glucose (R01602, EC 5.1.3.3). Catalysed by aldose 1-epimerase: PQ457_02020, PQ457_09550, PQ457_09800, PQ457_17415.
- alpha-D-Glucose 6-phosphate <=> beta-D-Glucose 6-phosphate (R02739, EC 5.3.1.9). Catalysed by glucose-6-phosphate isomerase: pgi.
- alpha-D-Glucose 6-phosphate <=> beta-D-Fructose 6-phosphate (R02740, EC 5.3.1.9). Catalysed by glucose-6-phosphate isomerase: pgi.
- Pyruvate <=> Phosphoenolpyruvate. ATP + Pyruvate + H2O <=> AMP + Phosphoenolpyruvate + Orthophosphate (R00199, EC 2.7.9.2). Catalysed by pyruvate, water dikinase: ppsA (PQ457_06515).
- Pyruvate <=> Phosphoenolpyruvate. ATP + Pyruvate + Orthophosphate <=> AMP + Phosphoenolpyruvate + Diphosphate (R00206, EC 2.7.9.1). Catalysed by pyruvate, orthophosphate dikinase: ppdK (PQ457_05575).
- Acetyl-CoA => Acetate. ATP + Acetate + CoA <=> ADP + Acetyl-CoA + Orthophosphate (R00229, EC 6.2.1.13). Catalysed by acetate---CoA ligase (ADP-forming): PQ457_04100.
- Acetate => Acetyl-CoA. ATP + Acetate + CoA <=> AMP + Diphosphate + Acetyl-CoA (R00235, EC 6.2.1.1). Catalysed by acetyl-CoA synthetase: acs (PQ457_03800).
- Acetaldehyde <=> Acetate. Acetaldehyde + NAD+ + H2O <=> Acetate + NADH + H+ (R00710, EC 1.2.1.3). Catalysed by aldehyde dehydrogenase (NAD+): PQ457_02280, PQ457_04840, PQ457_06255, PQ457_09360, PQ457_13870, PQ457_17145, PQ457_17905.
- Acetaldehyde <=> Acetate. Acetaldehyde + NADP+ + H2O <=> Acetate + NADPH + H+ (R00711, EC 1.2.1.-). Catalysed by aldehyde dehydrogenase: PQ457_00950.
- Ethanol <=> Acetaldehyde. Ethanol + NAD+ <=> Acetaldehyde + NADH + H+ (R00754, EC 1.1.1.1). Catalysed by S-(hydroxymethyl)glutathione dehydrogenase / alcohol dehydrogenase: PQ457_01840; alcohol dehydrogenase, propanol-preferring: adhP (PQ457_05140), PQ457_06435.
- D-Glucose 1-phosphate <=> alpha-D-Glucose 6-phosphate (R00959, EC 5.4.2.2). Catalysed by phosphoglucomutase: PQ457_03375.
- Ethanol <=> Acetaldehyde. Ethanol + 2 Ferricytochrome c <=> 2 Ferrocytochrome c + Acetaldehyde + 2 H+ (R05198, EC 1.1.2.8). Catalysed by alcohol dehydrogenase (cytochrome c): PQ457_13930.

Compounds on the reference map, across all species:
Pyruvate; Acetyl-CoA; D-Glucose; Acetate; Oxaloacetate; Thiamin diphosphate; Phosphoenolpyruvate; Acetaldehyde; D-Fructose 6-phosphate; D-Glucose 1-phosphate; Glycerone phosphate; D-Glyceraldehyde 3-phosphate; (S)-Lactate; 3-Phospho-D-glycerate; beta-D-Glucose; 3-Phospho-D-glyceroyl phosphate; alpha-D-Glucose; D-Fructose 1,6-bisphosphate; Ethanol; 2-Phospho-D-glycerate; alpha-D-Glucose 6-phosphate; 2,3-Bisphospho-D-glycerate; beta-D-Glucose 6-phosphate; Salicin; 2-(alpha-Hydroxyethyl)thiamine diphosphate; Arbutin; Arbutin 6-phosphate; Salicin 6-phosphate; Enzyme N6-(lipoyl)lysine; Enzyme N6-(dihydrolipoyl)lysine; [Dihydrolipoyllysine-residue acetyltransferase] S-acetyldihydrolipoyllysine

The pathway described above: Glycolysis / Gluconeogenesis - Novosphingobium humi
KEGG pathway nhum00010
Class: Metabolism > Carbohydrate metabolism

Glycolysis is the process of converting glucose into pyruvate and generating small amounts of ATP (energy) and NADH (reducing power). It is a central pathway that produces important precursor metabolites: six-carbon compounds of glucose-6P and fructose-6P and three-carbon compounds of glycerone-P, glyceraldehyde-3P, glycerate-3P, phosphoenolpyruvate, and pyruvate. Acetyl-CoA, another important precursor metabolite, is produced by oxidative decarboxylation of pyruvate. When the enzyme genes of this pathway are examined in completely sequenced genomes, the reaction steps of three-carbon compounds from glycerone-P to pyruvate form a conserved core module, which is found in almost all organisms and which sometimes contains operon structures in bacterial genomes. Gluconeogenesis is a synthesis pathway of glucose from noncarbohydrate precursors. It is essentially a reversal of glycolysis with minor variations of alternative paths.

Modules complete in this genome:
- Glycolysis, core module involving three-carbon compounds (M00002)
- Gluconeogenesis, oxaloacetate => fructose-6P (M00003)
- Pyruvate oxidation, pyruvate => acetyl-CoA (M00307)

Related pathways:
- Citrate cycle (TCA cycle); Pentose phosphate pathway; Starch and sucrose metabolism; Pyruvate metabolism; Propanoate metabolism; Carbon fixation by Calvin cycle
